jasmonoyl-L-isoleucine inactivation

Organism: Zea mays Oh43
Source: MaizeGDB_E2P2_Oh43 E2P2 pathway table (computationally predicted pathway/genome database)

Reactions in order:
1. (+)-7-epi-jasmonoyl-L-isoleucine + NADPH + dioxygen + H+ => (+)-7-epi-12-hydroxyjasmonoyl-L-isoleucine + NADP+ + H2O (EC 1.14.13; RXN-12421)
   enzyme: enzyme, encoded by Zm00039ab009600, Zm00039ab091380, Zm00039ab142500, Zm00039ab171820, Zm00039ab292660, Zm00039ab383320
2. (+)-7-epi-12-hydroxyjasmonoyl-L-isoleucine + a reduced [NADPH-hemoprotein reductase] + dioxygen => (+)-7-epi-12-oxojasmonoyl-L-isoleucine + an oxidized [NADPH-hemoprotein reductase] + 2 H2O (RXN-18479)
   no enzyme is linked to this step in the database
3. (+)-7-epi-12-oxojasmonoyl-L-isoleucine + a reduced [NADPH-hemoprotein reductase] + dioxygen => (+)-7-epi-12-hydroxy-12-oxojasmonoyl-L-isoleucine + H2O + an oxidized [NADPH-hemoprotein reductase] + H+ (RXN-18480)
   no enzyme is linked to this step in the database
4. (+)-7-epi-12-hydroxyjasmonoyl-L-isoleucine + H2O => cis-tuberonic acid + L-isoleucine (EC 3.5.1.127; RXN-18481)
   enzyme: jasmonoyl-L-amino acid hydrolase, encoded by Zm00039ab077430, Zm00039ab157090, Zm00039ab161750, Zm00039ab230680, Zm00039ab369270
   follows step 1
5. UDP-α-D-glucose + cis-tuberonic acid => cis-tuberonic acid glucoside + UDP + H+ (EC 2.4.1.-; RXN-18482)
   no enzyme is linked to this step in the database
6. tuberonic acid + 3'-phosphoadenylyl-sulfate => adenosine 3',5'-bisphosphate + a 12-hydroxyjasmonate sulfate + H+ (EC 2.8.2; RXN-10451)
   enzyme: enzyme, encoded by Zm00039ab191550
   follows step 4

Genes (12): Zm00039ab009600, Zm00039ab091380, Zm00039ab142500, Zm00039ab171820, Zm00039ab292660, Zm00039ab383320, Zm00039ab077430, Zm00039ab157090, Zm00039ab161750, Zm00039ab230680, Zm00039ab369270, Zm00039ab191550

Identifier: PWY-7859
Pathway class: Metabolite Inactivation
Linked pathways: (+)-7-epi-jasmonoyl-L-isoleucine -> jasmonoyl-amino acid conjugates biosynthesis I
Expected taxonomic range: Viridiplantae
Expected taxonomic range: Viridiplantae
References: PMID 27459369, 17995915, 21576464, 25210037, 24467969, 12637544

Summary (from the reference record of this pathway):
Jasmonates, including the conjugate jasmonoyl-L-isoleucine (JA-ILe), are an important class of compounds, related to jasmonic acid, found in many, if not all, plant species. These compounds may participate in a number of biological processes including resistance to herbivores and some pathogens, senescence, reproductive development, and protection against ozone [PMID 16807821, 17513307, 19025383]. The hormonal action of jasmonate is controlled by the precise balance between its biosynthesis and inactivation. One of the main inactivation pathways is the oxidation of jasmonoyl-L-isoleucine at the C-12 position. Three successive oxidation steps, catalyzed by cytochromes P450 CYP94B3 and CYP94C1, can convert the compound to (+)-7-epi-12-hydroxyjasmonoyl-L-isoleucine (12-OHJA), (+)-7-epi-12-oxojasmonoyl-L-isoleucine and (+)-7-epi-12-hydroxy-12-oxojasmonoyl-L-isoleucine [PMID 22215670, 26164240]. The biological role of 12-OHJA is ambiguous. It has been shown to induce tuber formation in potatoes. It appears not to effect root growth and germination in tomato [PMID 17995915], although it does prompt distinct sets of transcriptional changes in that plant [PMID 17995915]. 12OH-JA-Ile is less effective than JA-Ile in promoting COI1-JAZ interaction, although it still maintains some activity as a receptor ligand [PMID 21576464]. 12COOH-JA-Ile, on the other hand, is completely inactive in promoting COI1-JAZ interaction [PMID 25210037]. A branching point exists at the level of (+)-7-epi-12-hydroxyjasmonoyl-L-isoleucine due to the action of hydrolases encoded by the ILL4 and ILL6 genes, which liberate the isoleucyl group, generating cis-tuberonic acid, which so far appears to be inactive. cis-tuberonic acid is known to be sulfated into a 12-hydroxyjasmonate sulfate (12-OHJA) [PMID 17995915] and glucosylated into cis-tuberonic acid glucoside [PMID 24467969]. No biological activity has been attributed to the sulfated 12-OHJA derivative. Unlike methyl JA, a 12-hydroxyjasmonate sulfate does not inhibit germination or root elongation in tomato seedlings [PMID 17995915]. Its fate is also not clear, but it is not likely to be a hydrolyzable storage form of hydroxyjasmonate because the Arabidopsis genome is not predicted to encode sulfatases [PMID 12637544].
